Pathway: Terpenoid backbone biosynthesis - Rhodamnia argentea (silver malletwood)
KEGG pathway rarg00900
Organism: Rhodamnia argentea (silver malletwood) (Eukaryotes > Plants > Eudicots > Myrtle family)
The steps and any description are KEGG's general ones. This genome's genes are matched to them by orthology.
Class: Metabolism > Metabolism of terpenoids and polyketides

C5 isoprenoid biosynthesis, non-mevalonate pathway (module M00096, complete in this genome)
(1) D-Glyceraldehyde 3-phosphate + Pyruvate <=> 1-Deoxy-D-xylulose 5-phosphate. Pyruvate + D-Glyceraldehyde 3-phosphate <=> 1-Deoxy-D-xylulose 5-phosphate + CO2 (R05636, EC 2.2.1.7). Catalysed by 1-deoxy-D-xylulose-5-phosphate synthase: 115727783, 115739405, 115743469.
(2) 1-Deoxy-D-xylulose 5-phosphate => 2-C-Methyl-D-erythritol 4-phosphate. 2-C-Methyl-D-erythritol 4-phosphate + NADP+ <=> 1-Deoxy-D-xylulose 5-phosphate + NADPH + H+ (R05688, EC 1.1.1.267). Catalysed by 1-deoxy-D-xylulose-5-phosphate reductoisomerase: 115741545.
(3) 2-C-Methyl-D-erythritol 4-phosphate => 4-(Cytidine 5'-diphospho)-2-C-methyl-D-erythritol. 2-C-Methyl-D-erythritol 4-phosphate + CTP <=> 4-(Cytidine 5'-diphospho)-2-C-methyl-D-erythritol + Diphosphate (R05633, EC 2.7.7.60). Catalysed by 2-C-methyl-D-erythritol 4-phosphate cytidylyltransferase: 115747297.
(4) 4-(Cytidine 5'-diphospho)-2-C-methyl-D-erythritol => 2-Phospho-4-(cytidine 5'-diphospho)-2-C-methyl-D-erythritol. 4-(Cytidine 5'-diphospho)-2-C-methyl-D-erythritol + ATP <=> 2-Phospho-4-(cytidine 5'-diphospho)-2-C-methyl-D-erythritol + ADP (R05634, EC 2.7.1.148). Catalysed by 4-diphosphocytidyl-2-C-methyl-D-erythritol kinase: 115735447.
(5) 2-Phospho-4-(cytidine 5'-diphospho)-2-C-methyl-D-erythritol => 2-C-Methyl-D-erythritol 2,4-cyclodiphosphate. 2-Phospho-4-(cytidine 5'-diphospho)-2-C-methyl-D-erythritol <=> 2-C-Methyl-D-erythritol 2,4-cyclodiphosphate + CMP (R05637, EC 4.6.1.12). Catalysed by 2-C-methyl-D-erythritol 2,4-cyclodiphosphate synthase: 115746426.
(6) 2-C-Methyl-D-erythritol 2,4-cyclodiphosphate => 1-Hydroxy-2-methyl-2-butenyl 4-diphosphate. 2-C-Methyl-D-erythritol 2,4-cyclodiphosphate + 2 Reduced ferredoxin <=> 1-Hydroxy-2-methyl-2-butenyl 4-diphosphate + H2O + 2 Oxidized ferredoxin (R08689, EC 1.17.7.1). Catalysed by (E)-4-hydroxy-3-methylbut-2-enyl-diphosphate synthase: 115752177. Alternatively: 1-Hydroxy-2-methyl-2-butenyl 4-diphosphate + H2O + Oxidized flavodoxin <=> 2-C-Methyl-D-erythritol 2,4-cyclodiphosphate + Reduced flavodoxin (R10859, EC 1.17.7.3). Catalysed by (E)-4-hydroxy-3-methylbut-2-enyl-diphosphate synthase: 115752177.
(7) 1-Hydroxy-2-methyl-2-butenyl 4-diphosphate => Isopentenyl diphosphate. 1-Hydroxy-2-methyl-2-butenyl 4-diphosphate + 2 Reduced ferredoxin + 2 H+ <=> Isopentenyl diphosphate + 2 Oxidized ferredoxin + H2O (R05884, EC 1.17.7.4). Catalysed by 4-hydroxy-3-methylbut-2-en-1-yl diphosphate reductase: 115735802.
(8) Isopentenyl diphosphate <=> Dimethylallyl diphosphate (R01123, EC 5.3.3.2). Catalysed by isopentenyl-diphosphate Delta-isomerase: 115740103, 115752301, 115752302, 125312575.

C5 isoprenoid biosynthesis, mevalonate pathway (module M00095, complete in this genome)
(1) Acetyl-CoA <=> Acetoacetyl-CoA. 2 Acetyl-CoA <=> CoA + Acetoacetyl-CoA (R00238, EC 2.3.1.9). Catalysed by acetyl-CoA C-acetyltransferase: 115742967, 115754570.
(2) Acetoacetyl-CoA + Acetyl-CoA => (S)-3-Hydroxy-3-methylglutaryl-CoA. (S)-3-Hydroxy-3-methylglutaryl-CoA + CoA <=> Acetyl-CoA + H2O + Acetoacetyl-CoA (R01978, EC 2.3.3.10). Catalysed by hydroxymethylglutaryl-CoA synthase: 115736914, 115746568.
(3) (S)-3-Hydroxy-3-methylglutaryl-CoA => (R)-Mevalonate. (R)-Mevalonate + CoA + 2 NADP+ <=> (S)-3-Hydroxy-3-methylglutaryl-CoA + 2 NADPH + 2 H+ (R02082, EC 1.1.1.34). Catalysed by hydroxymethylglutaryl-CoA reductase (NADPH): 115732107, 115736489, 115738540, 115740130, 115744704, 115747453, 115747454, 115756849.
(4) (R)-Mevalonate => (R)-5-Phosphomevalonate. ATP + (R)-Mevalonate <=> ADP + (R)-5-Phosphomevalonate (R02245, EC 2.7.1.36). Catalysed by mevalonate kinase: 115751718.
(5) (R)-5-Phosphomevalonate => (R)-5-Diphosphomevalonate. ATP + (R)-5-Phosphomevalonate <=> ADP + (R)-5-Diphosphomevalonate (R03245, EC 2.7.4.2). Catalysed by phosphomevalonate kinase: 115725928.
(6) (R)-5-Diphosphomevalonate => Isopentenyl diphosphate. ATP + (R)-5-Diphosphomevalonate <=> ADP + Orthophosphate + Isopentenyl diphosphate + CO2 (R01121, EC 4.1.1.33). Catalysed by diphosphomevalonate decarboxylase: 115738264.
(7) Isopentenyl diphosphate <=> Dimethylallyl diphosphate. Reaction R01123 (115740103, 115752301, 115752302, 125312575), as in step 8 of module M00096.

C10-C20 isoprenoid biosynthesis, bacteria (module M00364, complete in this genome)
(1) Dimethylallyl diphosphate + Isopentenyl diphosphate => Geranyl diphosphate. Dimethylallyl diphosphate + Isopentenyl diphosphate <=> Diphosphate + Geranyl diphosphate (R01658, EC 2.5.1.1). Catalysed by farnesyl diphosphate synthase: 115726935; geranylgeranyl diphosphate synthase, type II: 115730563, 115740158, 115749989; geranyl diphosphate synthase: 115756693.
(2) Geranyl diphosphate + Isopentenyl diphosphate => trans,trans-Farnesyl diphosphate. Geranyl diphosphate + Isopentenyl diphosphate <=> Diphosphate + trans,trans-Farnesyl diphosphate (R02003, EC 2.5.1.10). Catalysed by farnesyl diphosphate synthase: 115726935; geranylgeranyl diphosphate synthase, type II: 115730563, 115740158, 115749989.
(3) trans,trans-Farnesyl diphosphate + Isopentenyl diphosphate => Geranylgeranyl diphosphate. trans,trans-Farnesyl diphosphate + Isopentenyl diphosphate <=> Diphosphate + Geranylgeranyl diphosphate (R02061, EC 2.5.1.29). Catalysed by geranylgeranyl diphosphate synthase, type II: 115730563, 115740158, 115749989.

Further reactions
  Isopentenyl phosphate => Isopentenyl diphosphate. ATP + Isopentenyl phosphate <=> ADP + Isopentenyl diphosphate (R10093, EC 2.7.4.26). Catalysed by isopentenyl phosphate kinase: 115756836.
  Dimethylallyl diphosphate => Isoprene. Dimethylallyl diphosphate <=> Isoprene + Diphosphate (R08199, EC 4.2.3.27). Catalysed by isoprene synthase: 115750911.
  1-Hydroxy-2-methyl-2-butenyl 4-diphosphate => Dimethylallyl diphosphate. Dimethylallyl diphosphate + 2 Oxidized ferredoxin + H2O <=> 1-Hydroxy-2-methyl-2-butenyl 4-diphosphate + 2 Reduced ferredoxin + 2 H+ (R08210, EC 1.17.7.4). Catalysed by 4-hydroxy-3-methylbut-2-en-1-yl diphosphate reductase: 115735802.
  Geranyl diphosphate => all-trans-Nonaprenyl diphosphate. Geranyl diphosphate + 7 Isopentenyl diphosphate <=> all-trans-Nonaprenyl diphosphate + 7 Diphosphate (R09250, EC 2.5.1.84). Catalysed by all-trans-nonaprenyl-diphosphate synthase: 115737283.
  trans,trans-Farnesyl diphosphate => ditrans,polycis-Polyprenyl diphosphate. trans,trans-Farnesyl diphosphate + n Isopentenyl diphosphate <=> ditrans,polycis-Polyprenyl diphosphate + n Diphosphate (R05556, EC 2.5.1.87). Catalysed by ditrans,polycis-polyprenyl diphosphate synthase: 115734817, 115736333, 115736782.
  (2E,6E)-Farnesol => trans,trans-Farnesyl phosphate. (2E,6E)-Farnesol + CTP <=> trans,trans-Farnesyl phosphate + CDP (R09849, EC 2.7.1.216). Catalysed by farnesol kinase: 115739419, 115739420, 115745226.
  trans,trans-Farnesyl diphosphate => S-Farnesyl protein. trans,trans-Farnesyl diphosphate + Protein-cysteine <=> S-Farnesyl protein + Diphosphate (R09844, EC 2.5.1.58). Catalysed by protein farnesyltransferase subunit beta: 115757473; protein farnesyltransferase/geranylgeranyltransferase type-1 subunit alpha: 115739144.
  S-Farnesyl protein => Protein C-terminal S-farnesyl-L-cysteine. S-Farnesyl protein + H2O <=> Protein C-terminal S-farnesyl-L-cysteine + Peptide (R09845, EC 3.4.24.84). Catalysed by STE24 endopeptidase: 115748645; intramembrane prenyl-peptidase: 115742346.
  Protein C-terminal S-farnesyl-L-cysteine => Protein C-terminal S-farnesyl-L-cysteine methyl ester. S-Adenosyl-L-methionine + Protein C-terminal S-farnesyl-L-cysteine <=> S-Adenosyl-L-homocysteine + Protein C-terminal S-farnesyl-L-cysteine methyl ester (R04496, EC 2.1.1.100). Catalysed by protein-S-isoprenylcysteine O-methyltransferase: 115751004.
  Protein C-terminal S-farnesyl-L-cysteine methyl ester => Protein C-terminal S-farnesyl-L-cysteine. Protein C-terminal S-farnesyl-L-cysteine + Methanol <=> Protein C-terminal S-farnesyl-L-cysteine methyl ester + H2O (R09846, EC 3.1.1.-). Catalysed by prenylcysteine alpha-carboxyl methylesterase: 115726535, 115727467.
  Farnesylcysteine => 2-trans,6-trans-Farnesal. Farnesylcysteine + Oxygen + H2O <=> 2-trans,6-trans-Farnesal + L-Cysteine + Hydrogen peroxide (R09562, EC 1.8.3.5, 1.8.3.6). Catalysed by prenylcysteine oxidase / farnesylcysteine lyase: 115755939.
  (2E,6E)-Farnesol <=> 2-trans,6-trans-Farnesal. (2E,6E)-Farnesol + NAD+ <=> 2-trans,6-trans-Farnesal + NADH + H+ (R10412, EC 1.1.1.354). Catalysed by NAD+-dependent farnesol dehydrogenase: 115747865.
  Geranylgeranyl diphosphate => Phytyl diphosphate. Geranylgeranyl diphosphate + 3 H+ + 3 NADPH <=> Phytyl diphosphate + 3 NADP+ (R02063, EC 1.3.1.83). Catalysed by geranylgeranyl diphosphate/geranylgeranyl-bacteriochlorophyllide a reductase: 115734559, 115742704.
  Geranylgeranyl diphosphate => all-trans-Nonaprenyl diphosphate. Geranylgeranyl diphosphate + 5 Isopentenyl diphosphate <=> all-trans-Nonaprenyl diphosphate + 5 Diphosphate (R09251, EC 2.5.1.85). Catalysed by all-trans-nonaprenyl-diphosphate synthase: 115737283.

Modules complete in this genome
  C10-C20 isoprenoid biosynthesis, bacteria (M00364)
  C10-C20 isoprenoid biosynthesis, plants (M00366)
  C5 isoprenoid biosynthesis, mevalonate pathway (M00095)
  C5 isoprenoid biosynthesis, non-mevalonate pathway (M00096)
